Purine metabolism in Bacillus ginsengihumi J57
Subsystem of EMBL GEMs Bacillus ginsengihumi J57, a genome-scale metabolic model of Bacillus ginsengihumi J57. It holds 4 reactions and 5 genes.
The model file names no subsystems; reactions are grouped by the subsystem or pathway that their identifiers have in BiGG, VMH, KEGG or MetaCyc, so a group may be only a fragment of its pathway.

1. Allantoin transport in via proton symport (ALLTNt2r)
   Allantoin [extracellular space] + H+ [extracellular space] <=> Allantoin [cytosol] + H+ [cytosol]
   Genes: WP_025727375.1 or WP_025730517.1

2. Deoxyadenosine kinase (DADNK), EC 2.7.1.76
   ATP + Deoxyadenosine => ADP + DAMP + H+  (cytosol)
   Genes: G4D61_RS17405 [WP_025731368_1]

3. Deoxyguanosine kinase (DGNSK), EC 2.7.1.113, 2.7.1.145, 2.7.1.74
   ATP + Deoxyguanosine => ADP + DGMP + H+  (cytosol)
   Genes: WP_025731369.1

4. Nucleoside diphosphate kinase  ATPIDP (NDPK9), EC 2.7.4.6
   ATP + IDP => ADP + ITP  (cytosol)
   Genes: ndk [WP_025729098_1]

Genes: WP_025727375.1, WP_025730517.1, G4D61_RS17405, WP_025731369.1, ndk